Organism: Romboutsia weinsteinii. Proteins placed by automatic annotation (unreviewed entries).

Sub-pathway: D-glyceraldehyde 3-phosphate and glycerone phosphate from D-glucose
Step 2 of 4: glucose-6-phosphate isomerase (EC 5.3.1.9). Genes: pgi (CHL78_012690, A0A371J1E7)
  alpha-D-glucose 6-phosphate = beta-D-fructose 6-phosphate [RHEA:11816]
Step 3 of 4: 6-phosphofructokinase (EC 2.7.1.11). Genes: CHL78_019990 (A0A371IX97), CHL78_015625 (A0A371IZJ3)
  beta-D-fructose 6-phosphate + ATP = beta-D-fructose 1,6-bisphosphate + ADP + H(+) [RHEA:16109]

Sub-pathway: D-glyceraldehyde 3-phosphate from glycerone phosphate
Step 1 of 1: triose-phosphate isomerase (EC 5.3.1.1). Genes: tpiA (CHL78_013415, A0A371J173)
  D-glyceraldehyde 3-phosphate = dihydroxyacetone phosphate [RHEA:18585]

Sub-pathway: pyruvate from D-glyceraldehyde 3-phosphate
Step 2 of 5: phosphoglycerate kinase (EC 2.7.2.3). Genes: pgk (CHL78_013420, A0A371J153)
  (2R)-3-phosphoglycerate + ATP = (2R)-3-phospho-glyceroyl phosphate + ADP [RHEA:14801]
Step 3 of 5: phosphoglycerate mutase (2,3-diphosphoglycerate-dependent) (EC 5.4.2.11); phosphoglycerate mutase (2,3-diphosphoglycerate-independent) (EC 5.4.2.12). Genes: gpmI (CHL78_013410, A0A371J115), gpmA (CHL78_007065, A0A371J5N4)
  (2R)-2-phosphoglycerate = (2R)-3-phosphoglycerate [RHEA:15901]
Step 4 of 5: phosphopyruvate hydratase (EC 4.2.1.11). Genes: eno (CHL78_019810, A0A371IXD1)
  (2R)-2-phosphoglycerate = phosphoenolpyruvate + H2O [RHEA:10164]
Step 5 of 5: pyruvate kinase (EC 2.7.1.40). Genes: pyk (CHL78_019985, A0A371IXA1), pyk (CHL78_015515, A0A371IZZ8)
  pyruvate + ATP = phosphoenolpyruvate + ADP + H(+) [RHEA:18157]

Pathway: glycolysis (carbohydrate degradation) in Romboutsia weinsteinii.
